One subsystem of AGORA2 Coprococcus comes ERR1022382, a genome-scale metabolic model of Coprococcus comes ERR1022382, version 2.01: 3 reactions and 4 genes.

- 2-Oxobutanoate + Coenzyme A -> Formate + Propanoyl-CoA in the cytosol. 2-Oxobutanoate formate lyase (EC 2.3.1.54), encoded by ERR1022382.contigs.RAST.CDS.2257 or ERR1022382.contigs.RAST.CDS.1951.
- hydrogenphosphate + Propanoyl-CoA -> Coenzyme A + Propanoyl phosphate in the cytosol. Phosphate acetyltransferase (EC 2.3.1.8), encoded by ERR1022382.contigs.RAST.CDS.2427.
- ADP + Propanoyl phosphate <-> ATP + Propionate in the cytosol. Propionate kinase (EC 2.7.2.1), encoded by ERR1022382.contigs.RAST.CDS.1718.

Subsystem: Propanoate metabolism